EMBL GEMs Gordonia hirsuta DSM 44140 NBRC 16056: Vitamins and Cofactor Biosynthesis
Organism: Gordonia hirsuta DSM 44140 NBRC 16056
6 reactions and 4 genes.
The model file names no subsystems; reactions are grouped by the subsystem or pathway that their identifiers have in BiGG, VMH, KEGG or MetaCyc, so a group may be only a fragment of its pathway.

1. Acyl Carrier Protein Synthase (ACPS), EC 3.6.1.-
   CoA + H2O → 2 H+ + Pantetheine 4'-phosphate + Adenosine 3',5'-bisphosphate  (cytosol)
   Genes: WP_029759807.1

2. Hydroxymethylpyrimidine kinase (CTP) (HMPK2)
   4-Amino-5-hydroxymethyl-2-methylpyrimidine + CTP → 4-Amino-2-methyl-5-phosphomethylpyrimidine + CDP + H+  (cytosol)
   Genes: WP_005938355.1

3. Hydroxymethylpyrimidine kinase (UTP) (HMPK3)
   4-Amino-5-hydroxymethyl-2-methylpyrimidine + UTP → 4-Amino-2-methyl-5-phosphomethylpyrimidine + H+ + UDP  (cytosol)
   Genes: WP_005938355.1

4. Hydroxymethylpyrimidine kinase (GTP) (HMPK4)
   4-Amino-5-hydroxymethyl-2-methylpyrimidine + GTP → 4-Amino-2-methyl-5-phosphomethylpyrimidine + GDP + H+  (cytosol)
   Genes: WP_005938355.1

5. 2C-methyl-D-erythritol 2,4 cyclodiphosphate dehydratase (MECDPDH4)
   2-C-methyl-D-erythritol 2,4-cyclodiphosphate + H+ + Ferredoxin (reduced form 4:2) → 1-hydroxy-2-methyl-2-(E)-butenyl 4-diphosphate + H2O + Ferredoxin (oxidized form 4:2)  (cytosol)
   Genes: WP_005943177.1

6. Phosphopantothenate-cysteine ligase (PPNCL), EC 6.3.2.5
   D-4'-Phosphopantothenate + CTP + L-Cysteine → N-((R)-4-Phosphopantothenoyl)-L-cysteine + CDP + H+ + Phosphate  (cytosol)
   Genes: WP_005939222.1